# Photosynthesis > photophosphorylation > photosystem II > LHC-II complex

Organism: Physcomitrium patens
Source: MapMan bin assignment (MapMan store resource 542)

Photosynthesis > photophosphorylation > photosystem II > LHC-II complex > component LHCb1/2/3 (22):
pp3c10_3020v3.1, pp3c13_5930v3.1, pp3c13_7900v3.1, pp3c18_8100v3.1, pp3c19_20900v3.1, pp3c21_3950v3.1, pp3c22_5610v3.1, pp3c26_6740v3.1, pp3c2_35930v3.1, pp3c2_36190v3.1, pp3c2_36220v3.1, pp3c2_36380v3.1, pp3c2_36480v3.1, pp3c2_36500v3.1, pp3c2_36570v3.1, pp3c3_4100v3.1, pp3c3_4140v3.1, pp3c4_17240v3.1, pp3c5_7110v3.1, pp3c5_7150v3.1, pp3c5_7180v3.1, pp3c6_12510v3.1

Photosynthesis > photophosphorylation > photosystem II > LHC-II complex > component LHCb4 (4):
pp3c12_25430v3.1, pp3c12_25460v3.1, pp3c4_5680v3.1, pp3c4_5690v3.1

Photosynthesis > photophosphorylation > photosystem II > LHC-II complex > component LHCb5 (4):
pp3c26_12230v3.1, pp3c26_12240v3.1, pp3c4_28370v3.1, pp3c4_28410v3.1

Photosynthesis > photophosphorylation > photosystem II > LHC-II complex > component LHCb6 (2):
pp3c1_34240v3.1 pp3c1_34210v3.1

Photosynthesis > photophosphorylation > photosystem II > LHC-II complex > component LHCq (1):
pp3c25_1690v3.1

Identifier: 1.1.1.1
Parent bin: Photosynthesis > photophosphorylation > photosystem II
Child terms with annotated genes: Photosynthesis > photophosphorylation > photosystem II > LHC-II complex > component LHCb1/2/3 (22); Photosynthesis > photophosphorylation > photosystem II > LHC-II complex > component LHCb4 (4); Photosynthesis > photophosphorylation > photosystem II > LHC-II complex > component LHCb5 (4); Photosynthesis > photophosphorylation > photosystem II > LHC-II complex > component LHCb6 (2); Photosynthesis > photophosphorylation > photosystem II > LHC-II complex > component LHCq (1)
